RNA polymerase in Tuwongella immobilis

Genome GCF_901538355.1 (Planctomycetota); 8 of 16 orthologous groups present.

- RpoA, DNA-directed RNA polymerase, alpha subunit/40 kD subunit (COG0202): GMBLW1_RS07520 (WP_162657312.1, 443 aa), GMBLW1_RS10570 (WP_162657859.1, 334 aa)
- RpoB, DNA-directed RNA polymerase, beta subunit/140 kD subunit (COG0085): GMBLW1_RS09505 (WP_162657670.1, 1241 aa)
- RpoC, DNA-directed RNA polymerase, beta' subunit/160 kD subunit (COG0086): GMBLW1_RS09510 (WP_162657671.1, 1450 aa)
- RpoD, DNA-directed RNA polymerase, sigma subunit (sigma70/sigma32) (COG0568): GMBLW1_RS00765 (WP_162655913.1, 278 aa), GMBLW1_RS06680 (WP_162657162.1, 266 aa), GMBLW1_RS07720 (WP_162657345.1, 204 aa), GMBLW1_RS10790 (WP_162657895.1, 553 aa), GMBLW1_RS20455 (WP_162659748.1, 335 aa), GMBLW1_RS23920 (WP_232056369.1, 535 aa), GMBLW1_RS24740 (WP_162660664.1, 183 aa), GMBLW1_RS26560 (WP_162660378.1, 550 aa)
- RpoE, DNA-directed RNA polymerase specialized sigma subunit, sigma24 family (COG1595): GMBLW1_RS00370 (WP_162655845.1, 193 aa), GMBLW1_RS02110 (WP_232055906.1, 198 aa), GMBLW1_RS02370 (WP_232055914.1, 194 aa), GMBLW1_RS02900 (WP_162656401.1, 212 aa), GMBLW1_RS03915 (WP_162656582.1, 201 aa), GMBLW1_RS05030 (WP_162656778.1, 220 aa), GMBLW1_RS05090 (WP_162656788.1, 205 aa), GMBLW1_RS05225 (WP_232055962.1, 185 aa), GMBLW1_RS06020 (WP_162657041.1, 213 aa), GMBLW1_RS06405 (WP_162657110.1, 205 aa), GMBLW1_RS06420 (WP_162657113.1, 201 aa), GMBLW1_RS06595 (WP_162657147.1, 185 aa), GMBLW1_RS06600 (WP_162657148.1, 185 aa), GMBLW1_RS07410 (WP_162657292.1, 199 aa), GMBLW1_RS07890 (WP_162657379.1, 206 aa), GMBLW1_RS08245 (WP_162657444.1, 193 aa), GMBLW1_RS08465 (WP_162657484.1, 206 aa), GMBLW1_RS09250 (WP_162657627.1, 198 aa), GMBLW1_RS09310 (WP_162657638.1, 200 aa), GMBLW1_RS09535 (WP_162657676.1, 182 aa), GMBLW1_RS10080 (WP_162657773.1, 184 aa), GMBLW1_RS10250 (WP_162657802.1, 298 aa), GMBLW1_RS11255 (WP_162657977.1, 209 aa), GMBLW1_RS11670 (WP_162658046.1, 236 aa), GMBLW1_RS12235 (WP_232056411.1, 162 aa), GMBLW1_RS12510 (WP_315852462.1, 104 aa), GMBLW1_RS12585 (WP_261345333.1, 191 aa), GMBLW1_RS14000 (WP_162658463.1, 502 aa), GMBLW1_RS14840 (WP_162658703.1, 200 aa), GMBLW1_RS14955 (WP_162658742.1, 189 aa), GMBLW1_RS16515 (WP_162659044.1, 215 aa), GMBLW1_RS17000 (WP_162659136.1, 171 aa), GMBLW1_RS18415 (WP_162659384.1, 195 aa), GMBLW1_RS18435 (WP_162659388.1, 203 aa), GMBLW1_RS18770 (WP_162659451.1, 199 aa), GMBLW1_RS19195 (WP_162659529.1, 191 aa), GMBLW1_RS19375 (WP_197740762.1, 205 aa), GMBLW1_RS19555 (WP_162659591.1, 323 aa), GMBLW1_RS19580 (WP_162659596.1, 181 aa), GMBLW1_RS19605 (WP_162659601.1, 216 aa), GMBLW1_RS21320 (WP_232056321.1, 157 aa), GMBLW1_RS21355 (WP_162659910.1, 218 aa), GMBLW1_RS21950 (WP_162660015.1, 233 aa), GMBLW1_RS23580 (WP_162660426.1, 193 aa), GMBLW1_RS24295 (WP_162660554.1, 176 aa), GMBLW1_RS24615 (WP_162660623.1, 205 aa), GMBLW1_RS24905 (WP_162660717.1, 206 aa), GMBLW1_RS25070 (WP_162660783.1, 195 aa), GMBLW1_RS25120 (WP_162660802.1, 197 aa), GMBLW1_RS25540 (WP_162660943.1, 186 aa)
- RpoN, DNA-directed RNA polymerase specialized sigma subunit, sigma54 homolog (COG1508): GMBLW1_RS01330 (WP_162656015.1, 491 aa)
- FliA, DNA-directed RNA polymerase specialized sigma subunit (COG1191): GMBLW1_RS07715 (WP_162657344.1, 186 aa), GMBLW1_RS09915 (WP_162657743.1, 264 aa), GMBLW1_RS11970 (WP_162658098.1, 187 aa), GMBLW1_RS18870 (WP_162659466.1, 200 aa), GMBLW1_RS24735 (WP_162660662.1, 185 aa)
- RPC10, DNA-directed RNA polymerase, subunit RPC12/RpoP, contains C4-type Zn-finger (COG1996): GMBLW1_RS16545 (WP_162659050.1, 383 aa)
Not found in this genome: RpoE (COG3343), RpoEps (COG5503), RpoF (COG1460), RpoZ (COG1758), RPB5 (COG2012), RPB7 (COG1095), RPB9 (COG1594), RPB11 (COG1761)
